Organism: Komagataella phaffii GS115. Proteins placed by automatic annotation (unreviewed entries).

Sub-pathway: L-leucine from 3-methyl-2-oxobutanoate
Step 2 of 4: 3-isopropylmalate dehydratase (EC 4.2.1.33). Genes: PAS_chr2-1_0368 (C4R0G5)
  (2R,3S)-3-isopropylmalate = (2S)-2-isopropylmalate [RHEA:32287]
Step 3 of 4: 3-isopropylmalate dehydrogenase (EC 1.1.1.85). Genes: PAS_chr3_0039 (C4R3D0)
  (2R,3S)-3-isopropylmalate + NAD(+) = 4-methyl-2-oxopentanoate + CO2 + NADH [RHEA:32271]

Pathway: L-leucine biosynthesis (amino-acid biosynthesis) in Komagataella phaffii GS115.
